Organism: Staphylococcus lloydii. Proteins placed by automatic annotation (unreviewed entries).

Member: beta-ketoacyl-[acyl-carrier-protein] synthase III (EC 2.3.1.180); branched-chain beta-ketoacyl-[acyl-carrier-protein] synthase (EC 2.3.1.300). Genes: fabH (ISP08_11735, A0A7T1AZI2), fabH (ISP08_09045, A0A7T1F900)
  malonyl-[ACP] + acetyl-CoA + H(+) = 3-oxobutanoyl-[ACP] + CO2 + CoA [RHEA:12080]
  2-methylpropanoyl-CoA + malonyl-[ACP] + H(+) = 4-methyl-3-oxopentanoyl-[ACP] + CO2 + CoA [RHEA:42268]
  3-methylbutanoyl-CoA + malonyl-[ACP] + H(+) = 5-methyl-3-oxohexanoyl-[ACP] + CO2 + CoA [RHEA:42272]
  (2S)-2-methylbutanoyl-CoA + malonyl-[ACP] + H(+) = (4S)-4-methyl-3-oxohexanoyl-[ACP] + CO2 + CoA [RHEA:42276]
Member: 3-oxoacyl-[acyl-carrier-protein] reductase (EC 1.1.1.100). Genes: fabG (ISP08_07955, A0A7T1F8L2)
  a (3R)-hydroxyacyl-[ACP] + NADP(+) = a 3-oxoacyl-[ACP] + NADPH + H(+) [RHEA:17397]
Member: beta-ketoacyl-[acyl-carrier-protein] synthase I (EC 2.3.1.41); beta-ketoacyl-[acyl-carrier-protein] synthase II (EC 2.3.1.179). Genes: fabF (ISP08_09040, A0A7T1AYJ6)
  a fatty acyl-[ACP] + malonyl-[ACP] + H(+) = a 3-oxoacyl-[ACP] + holo-[ACP] + CO2 [RHEA:22836]
  (9Z)-hexadecenoyl-[ACP] + malonyl-[ACP] + H(+) = 3-oxo-(11Z)-octadecenoyl-[ACP] + holo-[ACP] + CO2 [RHEA:55040]
Member: [acyl-carrier-protein] S-malonyltransferase (EC 2.3.1.39). Genes: fabD (ISP08_07960, A0A7T1FAQ6)
  holo-[ACP] + malonyl-CoA = malonyl-[ACP] + CoA [RHEA:41792]
Other members. Genes: accB (ISP08_06590, A0A7T1AXP5), acpP (ISP08_07950, A0A7T1F922)

Pathway: fatty acid biosynthesis (lipid metabolism) in Staphylococcus lloydii.
